Organism: Microbispora bryophytorum. Proteins placed by automatic annotation (unreviewed entries).

Sub-pathway: malonate and urea from uracil
Step 2 of 3: barbiturase (EC 3.5.2.1). Genes: GCM10011574_32360 (A0A8H9LAG3)
  barbiturate + H2O = 3-oxo-3-ureidopropanoate [RHEA:18653]

Pathway: uracil degradation via oxidative pathway (pyrimidine metabolism) in Microbispora bryophytorum.
